A KEGG organism pathway
Organism: Glaciimonas sp. PAMC28666 (Prokaryotes > Bacteria > Betaproteobacteria > Glaciimonas)
Projected from a reference pathway through KEGG orthologs, so not all of it need apply to this organism.

[Reaction sequence 1]
1. GTP => 2,5-Diamino-6-(5-phospho-D-ribosylamino)pyrimidin-4(3H)-one. GTP + 4 H2O <=> Formate + 2,5-Diamino-6-(5-phospho-D-ribosylamino)pyrimidin-4(3H)-one + 2 Orthophosphate (R00425, EC 3.5.4.25). Catalysed by GTP cyclohydrolase II: ribA (JQN73_20065); 3,4-dihydroxy 2-butanone 4-phosphate synthase / GTP cyclohydrolase II: ribB (JQN73_14230).
2. 2,5-Diamino-6-(5-phospho-D-ribosylamino)pyrimidin-4(3H)-one => 5-Amino-6-(5'-phosphoribosylamino)uracil. 2,5-Diamino-6-(5-phospho-D-ribosylamino)pyrimidin-4(3H)-one + H2O <=> 5-Amino-6-(5'-phosphoribosylamino)uracil + Ammonia (R03459, EC 3.5.4.26). Catalysed by diaminohydroxyphosphoribosylaminopyrimidine deaminase / 5-amino-6-(5-phosphoribosylamino)uracil reductase: ribD (JQN73_14440).
3. 5-Amino-6-(5'-phosphoribosylamino)uracil => 5-Amino-6-(5'-phospho-D-ribitylamino)uracil. 5-Amino-6-(5'-phospho-D-ribitylamino)uracil + NADP+ <=> 5-Amino-6-(5'-phosphoribosylamino)uracil + NADPH + H+ (R03458, EC 1.1.1.193). Catalysed by diaminohydroxyphosphoribosylaminopyrimidine deaminase / 5-amino-6-(5-phosphoribosylamino)uracil reductase: ribD.
4. 5-Amino-6-(5'-phospho-D-ribitylamino)uracil => 5-Amino-6-(1-D-ribitylamino)uracil. 5-Amino-6-(5'-phospho-D-ribitylamino)uracil + H2O <=> 5-Amino-6-(1-D-ribitylamino)uracil + Orthophosphate (R07280, EC 3.1.3.104). Catalysed by FMN hydrolase / 5-amino-6-(5-phospho-D-ribitylamino)uracil phosphatase: JQN73_10795.
5. New starting compound: D-Ribulose 5-phosphate => L-3,4-Dihydroxybutan-2-one 4-phosphate. D-Ribulose 5-phosphate <=> L-3,4-Dihydroxybutan-2-one 4-phosphate + Formate (R07281, EC 4.1.99.12). Catalysed by 3,4-dihydroxy 2-butanone 4-phosphate synthase / GTP cyclohydrolase II: ribB.
6. 5-Amino-6-(1-D-ribitylamino)uracil + L-3,4-Dihydroxybutan-2-one 4-phosphate => 6,7-Dimethyl-8-(D-ribityl)lumazine. 5-Amino-6-(1-D-ribitylamino)uracil + L-3,4-Dihydroxybutan-2-one 4-phosphate <=> 6,7-Dimethyl-8-(D-ribityl)lumazine + 2 H2O + Orthophosphate (R04457, EC 2.5.1.78). Catalysed by 6,7-dimethyl-8-ribityllumazine synthase: JQN73_07160, JQN73_14235.
7. 6,7-Dimethyl-8-(D-ribityl)lumazine => Riboflavin. 2 6,7-Dimethyl-8-(D-ribityl)lumazine <=> Riboflavin + 5-Amino-6-(1-D-ribitylamino)uracil (R00066, EC 2.5.1.9). Catalysed by riboflavin synthase: JQN73_14445.
8. Riboflavin => FMN. ATP + Riboflavin <=> ADP + FMN (R00549, EC 2.7.1.26). Catalysed by riboflavin kinase / FMN adenylyltransferase: JQN73_14570.
9. FMN => FAD. ATP + FMN <=> Diphosphate + FAD (R00161, EC 2.7.7.2). Catalysed by riboflavin kinase / FMN adenylyltransferase: JQN73_14570.

[Further reactions]
FMN => Riboflavin. FMN + H2O <=> Riboflavin + Orthophosphate (R00548, EC 3.1.3.102, 3.1.3.2). Catalysed by acid phosphatase (class A): JQN73_02005; FMN hydrolase / 5-amino-6-(5-phospho-D-ribitylamino)uracil phosphatase: JQN73_10795.
Reduced FMN => Dimethylbenzimidazole. Reduced FMN + Oxygen <=> Dimethylbenzimidazole + D-Erythrose 4-phosphate + H2O (R09083, EC 1.13.11.79). Catalysed by 5,6-dimethylbenzimidazole synthase: bluB (JQN73_08110).
Dimethylallyl phosphate + Reduced FMN => Prenylated FMNH2. Dimethylallyl phosphate + Reduced FMN <=> Prenylated FMNH2 + Orthophosphate (R11225, EC 2.5.1.129). Catalysed by flavin prenyltransferase: JQN73_10585.
FMN => Reduced FMN. Reduced FMN + NADP+ <=> FMN + NADPH + H+ (R05706, EC 1.5.1.38). Catalysed by FMN reductase: ssuE (JQN73_17300).
Dimethylallyl diphosphate => Dimethylallyl phosphate. Dimethylallyl diphosphate + H2O <=> Dimethylallyl phosphate + Orthophosphate (R12896, EC 3.6.1.-). Catalysed by ADP-ribose diphosphatase: JQN73_01885.

This pathway is Riboflavin metabolism - Glaciimonas sp. PAMC28666.
KEGG pathway glc00740
Class: Metabolism > Metabolism of cofactors and vitamins

[Modules complete in this genome]
Riboflavin biosynthesis, plants and bacteria, GTP => riboflavin/FMN/FAD (M00125)
